EMBL GEMs Colwellia mytili KCTC 52417: Amino Acid Metabolism
Organism: Colwellia mytili KCTC 52417
5 reactions and 5 genes.
The model file names no subsystems; reactions are grouped by the subsystem or pathway that their identifiers have in BiGG, VMH, KEGG or MetaCyc, so a group may be only a fragment of its pathway.

1. L-alanine dehydrogenase, EC 1.4.1.1
   L-Alanine + H2O + NAD+ => H+ + NADH + Ammonium + Pyruvate  (cytosol)
   Genes: WP_085297320.1

2. Phenylacetate-CoA ligase (hydroxyphenylacetate), EC 6.2.1.-
   ATP + CoA + 4-Hydroxyphenylacetate => AMP + Diphosphate + 4 Hydroxyphenylacetyl CoA C29H42N7O18P3S  (cytosol)
   Genes: WP_085299227.1

3. PUTA3, EC 1.2.1.88
   L-Glutamate 5-semialdehyde + H2O + NAD+ => L-Glutamate + 2 H+ + NADH  (cytosol)
   Genes: WP_085299038.1

4. Ornithine transacetylase, EC 2.3.1.35
   N2-Acetyl-L-ornithine + L-Glutamate <=> N-Acetyl-L-glutamate + Ornithine  (cytosol)
   Genes: WP_085299141.1

5. Phosphoserine:homoserine phosphotransferase
   L-Homoserine + O-Phospho-L-serine => O-Phospho-L-homoserine + L-Serine  (cytosol)
   Genes: WP_085300687.1